Recognition of fungal and bacterial pathogens and immunity response

Organism: Cucumis sativus
Source: Plant Reactome R-CSA-9611432; GO: response to stress (GO:0006950)

Inferred computationally, by protein orthology, from the curated rice pathway; names of forms and residue numbers follow that pathway's proteins.

Parent pathway: Responses to stimuli: biotic stimuli and stresses

Steps, following the curated links (steps without a link are placed after those that make their inputs):

Step 1. Fungal recognition by LYP6 step 3: activation of Rac1
Inputs: GTP [cytosol] + Rac1GTPase:GDP [plasma membrane]
Outputs: GDP [cytosol] + Rac1GTPase:GTP [plasma membrane]
Catalyst: chitin:LYP6:phospho-CERK1:RacGEF1 [plasma membrane], guanyl-nucleotide exchange factor activity
Where:
  Rac1GTPase:GDP = complex of Homologues of RAC1, GDP
  Homologues of RAC1 = any of RAC1 (Csa_1G696470), RAC1 (LOC101209852)
  Rac1GTPase:GTP = complex of Homologues of RAC1
  chitin:LYP6:phospho-CERK1:RacGEF1 = complex of chitin:LYP6, phospho-phosphorylated-CERK1 (LOC101203576), Ghost homologue of RacGEF1
  chitin:LYP6 = complex of Ghost homologue of LYP6, chitin (from fungal pathogen)
  chitin (from fungal pathogen) = complex of GlcNAc
  GlcNAc = aldehydo-N-acetyl-D-glucosamine
  phospho-phosphorylated-CERK1 (LOC101203576): with phosphorylated residue
Next: step 7

Step 2. Fungal recognition by LYP4 step 3: activation of Rac1
Inputs: GTP [cytosol] + Rac1GTPase:GDP [plasma membrane]
Outputs: GDP [cytosol] + Rac1GTPase:GTP [plasma membrane]
Catalyst: chitin:LYP4:phospho-CERK1:RacGEF1 [plasma membrane], guanyl-nucleotide exchange factor activity
Where:
  chitin:LYP4:phospho-CERK1:RacGEF1 = complex of chitin:LYP4, phospho-phosphorylated-CERK1 (LOC101203576), Ghost homologue of RacGEF1
  chitin:LYP4 = complex of Ghost homologue of LYP4, chitin (from fungal pathogen)
Next: step 7

Step 3. Fungal recognition Step 3: activation of Rac1 by Chitin: CEBiP:-phospho-CERK1:RacGEF1
Inputs: GTP [cytosol] + 2 Rac1GTPase:GDP [plasma membrane]
Outputs: GDP [cytosol] + Rac1GTPase:GTP [plasma membrane]
Catalyst: Chitin:CEBiP:PhosCERK1:RacGEF1 [plasma membrane], guanyl-nucleotide exchange factor activity
Where:
  Chitin:CEBiP:PhosCERK1:RacGEF1 = complex of Ghost homologue of RacGEF1, phospho-phosphorylated-CERK1 (LOC101203576), 2xCEBiP:Chitin
  2xCEBiP:Chitin = complex of 2 Ghost homologue of CEBiP, chitin (from fungal pathogen)
Next: step 7

Step 4. Bacterial pathogen recognition by LYP4 step 3: activation of Rac1
Inputs: GTP [cytosol] + Rac1GTPase:GDP [plasma membrane]
Outputs: GDP [cytosol] + Rac1GTPase:GTP [plasma membrane]
Catalyst: peptidoglycan:LYP4:Phospho-CERK1:RacGEF1: [plasma membrane], guanyl-nucleotide exchange factor activity
Where:
  peptidoglycan:LYP4:Phospho-CERK1:RacGEF1: = complex of peptidoglycan:LYP4, phospho-phosphorylated-CERK1 (LOC101203576), Ghost homologue of RacGEF1
  peptidoglycan:LYP4 = complex of Ghost homologue of LYP4, Peptidoglycan (from bacterial pathogen)
  Peptidoglycan (from bacterial pathogen) = complex of peptidoglycan
  peptidoglycan (as a complex) = complex of peptidoglycan
Next: step 7

Step 5. dephosphorylation of Rac1:GTP
Inputs: GDP [cytosol] + Rac1GTPase:GTP [plasma membrane]
Outputs: GTP [cytosol] + Rac1GTPase:GDP [plasma membrane]
Activators (+): LOC101220273 [nucleoplasm]

Step 6. Bacterial recognition by LYP6 step3:activation of Rac1 by LYP6:phospho-CERK1:RacGEF1
Inputs: GTP [cytosol] + Rac1GTPase:GDP [plasma membrane]
Outputs: GDP [cytosol] + Rac1GTPase:GTP [plasma membrane]
Catalyst: peptidoglycan:LYP6:phospho-CERK1:RacGEF1: [plasma membrane], GTP-dependent protein kinase activity (EC 2.7.11)
Where:
  peptidoglycan:LYP6:phospho-CERK1:RacGEF1: = complex of peptidoglycan:LYP6, phospho-phosphorylated-CERK1 (LOC101203576), Ghost homologue of RacGEF1
  peptidoglycan:LYP6 = complex of Ghost homologue of LYP6, Peptidoglycan (from bacterial pathogen)
Next: step 7

Step 7. RBOHB generate superoxide in plasma membrane in response to biotic stress
Inputs: O2 + NADPH
Outputs: NADP+ + H+ + O2.-
Takes place in: cytosol
Catalyst: phospho-phosphorylated-RBOHB (LOC101206498) [plasma membrane], oxidoreductase activity, acting on NAD(P)H (EC 1.6)
Where:
  O2.- = superoxide
  phospho-phosphorylated-RBOHB (LOC101206498): with phosphorylated residue

Step 8. phosphorylation of SPL11
Inputs: Homologues of SPL11
Outputs: Homologues of phosphorylated-SPL11
Takes place in: nucleoplasm
Catalyst: LOC101220273, protein kinase activity
Where:
  Homologues of SPL11 = any of SPL11 (LOC101221150), SPL11 (LOC101218572)
  Homologues of phosphorylated-SPL11 = any of phospho-phosphorylated-SPL11 (LOC101221150), phospho-phosphorylated-SPL11 (LOC101218572)
  phospho-phosphorylated-SPL11 (LOC101221150): with phosphorylated residue
  phospho-phosphorylated-SPL11 (LOC101218572): with phosphorylated residue

Step 9. ubiquitination of SPIN6
Inputs: LOC101220273
Outputs: LOC101220273 {ubiquitinylated lysine}
Takes place in: nucleoplasm
Catalyst: Homologues of phosphorylated-SPL11, ubiquitin-ubiquitin ligase activity

Step 10. Superoxide dismutase cytosol
Inputs: H+ + O2.-
Outputs: O2 + H2O2
Takes place in: cytosol
Catalyst: Homologues of copper/zinc superoxide dismutase, superoxide dismutase copper chaperone activity
Where:
  Homologues of copper/zinc superoxide dismutase = any of LOC101216556, SOD
Follows, from another pathway: RBOHs generate superoxide from oxygen in plasma membrane (in Generation of superoxide radicals)
Leads on, in another pathway, to: Catalase cytosol (in Removal of superoxide radicals)

Step 11. phosphorylation of RBOHB by SDS2 complex
Inputs: RBOHB (LOC101206498)
Outputs: phospho-phosphorylated-RBOHB (LOC101206498)
Takes place in: plasma membrane
Catalyst: Homologues of phosphorylated-RLCK176 [cytosol], protein kinase activity
Where:
  Homologues of phosphorylated-RLCK176 = any of phospho-phosphorylated-RLCK176 (LOC101203246), phospho-phosphorylated-RLCK176 (LOC101219256), phospho-phosphorylated-RLCK176 (LOC101203011)
  phospho-phosphorylated-RLCK176 (LOC101203246): with phosphorylated residue
  phospho-phosphorylated-RLCK176 (LOC101219256): with phosphorylated residue
  phospho-phosphorylated-RLCK176 (LOC101203011): with phosphorylated residue

Genes (12): Csa_1G696470, LOC101203011, LOC101203246, LOC101203576, LOC101206498, LOC101209852, LOC101216556, LOC101218572, LOC101219256, LOC101220273, LOC101221150, SOD